Butanoate metabolism in Lactobacillus fructivorans ATCC 27394
Subsystem of EMBL GEMs Lactobacillus fructivorans ATCC 27394, a genome-scale metabolic model of Lactobacillus fructivorans ATCC 27394. It holds 5 reactions and 2 genes.
The model file names no subsystems; reactions are grouped by the subsystem or pathway that their identifiers have in BiGG, VMH, KEGG or MetaCyc, so a group may be only a fragment of its pathway.

1. Acetoin dehydrogenase (ACTD), EC 1.1.1.303
   Nicotinamide adenine dinucleotide + R Acetoin => H+ + Nicotinamide adenine dinucleotide - reduced + Diacetyl  (cytosol)
   Genes: WP_056998103.1

2. Acetoin dehydrogenase (ACTDa)
   Nicotinamide adenine dinucleotide phosphate + R Acetoin => H+ + Nicotinamide adenine dinucleotide phosphate - reduced + Diacetyl  (cytosol)
   Genes: WP_056998103.1

3. Butyrate kinase (BUTKr), EC 2.7.2.7
   ATP + Butyrate (n-C4:0) => ADP + Butanoyl phosphate  (cytosol)

4. Phosphate butyryltransferase (PBUTT), EC 2.3.1.19
   Butanoyl-CoA + Phosphate <=> Coenzyme A + Butanoyl phosphate  (cytosol)
   Genes: WP_056998309.1

5. HCO3 equilibration reaction (HCO3E), EC 4.2.1.1
   CO2 + H2O <=> H+ + Bicarbonate  (cytosol)
   Genes: none (spontaneous)

Genes: WP_056998103.1, WP_056998309.1